Glycogen biosynthesis in Pseudosporangium ferrugineum

Class: Glycan biosynthesis. Proteins placed by automatic annotation (unreviewed entries).

Member: glucose-1-phosphate adenylyltransferase (EC 2.7.7.27). Genes: glgC (CLV70_11972, A0A2T0RKI6)
  alpha-D-glucose 1-phosphate + ATP + H(+) = ADP-alpha-D-glucose + diphosphate [RHEA:12120]
Member: maltokinase (EC 2.7.1.175). Genes: CLV70_14310 (A0A2T0RCD5)
  D-maltose + ATP = alpha-maltose 1-phosphate + ADP + H(+) [RHEA:31915]
Other members. Genes: glgB (CLV70_14311, A0A2T0RCG8)
